Protein lipoylation via endogenous pathway in Apostasia shenzhenica

Class: Protein modification. Proteins placed by automatic annotation (unreviewed entries).

Sub-pathway: protein N(6)-(lipoyl)lysine from octanoyl-[acyl-carrier-protein]
Step 2 of 2: lipoyl synthase (EC 2.8.1.8). Genes: LIP1 (AXF42_Ash014225, A0A2I0A199), LIP1P (AXF42_Ash010414, A0A2I0BDX7)
  [[Fe-S] cluster scaffold protein carrying a second [4Fe-4S](2+) cluster] + N(6)-octanoyl-L-lysyl-[protein] + 2 oxidized [2Fe-2S]-[ferredoxin] + 2 S-adenosyl-L-methionine + 4 H(+) = [[Fe-S] cluster scaffold protein] + N(6)-[(R)-dihydrolipoyl]-L-lysyl-[protein] + 4 Fe(3+) + 2 hydrogen sulfide + 2 5'-deoxyadenosine + 2 L-methionine + 2 reduced [2Fe-2S]-[ferredoxin] [RHEA:16585]

Not placed at a step:
Other members. Genes: LIP2 (AXF42_Ash012497, A0A2I0AQZ5)
